Translation factors in Propioniciclava coleopterorum HDW11

Genome GCF_011393335.1 (Actinomycetota); 10 of 21 orthologous groups present.

- TufA, Translation elongation factor EF-Tu, a GTPase (COG0050): G7070_RS03025 (WP_166231877.1, 397 aa)
- Pth, Peptidyl-tRNA hydrolase (COG0193; EC 3.1.1.29): G7070_RS04115 (WP_166232177.1, 200 aa)
- PrfA, Protein chain release factor RF1 (COG0216): G7070_RS14880 (WP_166234387.1, 358 aa)
- Efp, Translation elongation factor P (EF-P)/translation initiation factor 5A (eIF-5A) (COG0231): G7070_RS16355 (WP_166234624.1, 189 aa)
- Tsf, Translation elongation factor EF-Ts (COG0264): G7070_RS13425 (WP_166234158.1, 270 aa)
- InfC, Translation initiation factor IF-3 (COG0290): G7070_RS14200 (WP_166234277.1, 233 aa)
- InfA, Translation initiation factor IF-1 (COG0361): G7070_RS02835 (WP_129459183.1, 73 aa)
- FusA, Translation elongation factor EF-G, a GTPase (COG0480): G7070_RS02735 (WP_246227253.1, 682 aa), G7070_RS03030 (WP_166231879.1, 703 aa)
- InfB, Translation initiation factor IF-2, a GTPase (COG0532): G7070_RS13535 (WP_166234175.1, 956 aa)
- PrfB, Protein chain release factor PrfB (COG1186): G7070_RS06425 (WP_166232873.1, 145 aa), G7070_RS14465 (WP_166234319.1, 370 aa)
Not found in this genome: SUI1 (COG0023), SUI2 (COG1093), GCD2 (COG1184), eRF1 (COG1503), GCD7 (COG1601), TIF6 (COG1976), EFB1 (COG2092), SelB (COG3276), PrfC (COG4108), TEF1 (COG5256), GCD11 (COG5257)
